Organism: Morus alba. Proteins placed by automatic annotation (unreviewed entries).

Other members. Genes: X2C065

Pathway: protein ubiquitination (protein modification) in Morus alba.
